Peptidoglycan biosynthesis - Aquihabitans daechungensis
KEGG pathway adae00550
Organism: Aquihabitans daechungensis (Prokaryotes > Bacteria > Actinomycetota > Aquihabitans)
Derived from the reference map by orthology, which does not show that the pathway is active here.
Only part of this genome's gene assignments is listed here.
Class: Metabolism > Glycan biosynthesis and metabolism

## Reactions
- UDP-N-acetyl-alpha-D-glucosamine => UDP-N-acetyl-3-(1-carboxyvinyl)-D-glucosamine. Phosphoenolpyruvate + UDP-N-acetyl-alpha-D-glucosamine <=> UDP-N-acetyl-3-(1-carboxyvinyl)-D-glucosamine + Orthophosphate (R00660, EC 2.5.1.7). Catalysed by UDP-N-acetylglucosamine 1-carboxyvinyltransferase: murA (ACE2AJ_15555).
- UDP-N-acetylmuramoyl-L-alanyl-gamma-D-glutamyl-L-lysine + D-Alanyl-D-alanine => UDPMurNAc(oyl-L-Ala-D-gamma-Glu-L-Lys-D-Ala-D-Ala). ATP + UDP-N-acetylmuramoyl-L-alanyl-gamma-D-glutamyl-L-lysine + D-Alanyl-D-alanine <=> ADP + Orthophosphate + UDPMurNAc(oyl-L-Ala-D-gamma-Glu-L-Lys-D-Ala-D-Ala) (R04573, EC 6.3.2.10). Catalysed by UDP-N-acetylmuramoyl-tripeptide--D-alanyl-D-alanine ligase: murF (ACE2AJ_02955).
- UDPMurNAc(oyl-L-Ala-D-gamma-Glu-L-Lys-D-Ala-D-Ala) + di-trans,poly-cis-Undecaprenyl phosphate => MurAc(oyl-L-Ala-D-gamma-Glu-L-Lys-D-Ala-D-Ala)-diphospho-undecaprenol. UDPMurNAc(oyl-L-Ala-D-gamma-Glu-L-Lys-D-Ala-D-Ala) + di-trans,poly-cis-Undecaprenyl phosphate <=> UMP + MurAc(oyl-L-Ala-D-gamma-Glu-L-Lys-D-Ala-D-Ala)-diphospho-undecaprenol (R05629, EC 2.7.8.13). Catalysed by phospho-N-acetylmuramoyl-pentapeptide-transferase: mraY (ACE2AJ_00150).
- UDP-N-acetylmuramoyl-L-alanyl-D-glutamate => UDP-N-acetylmuramoyl-L-alanyl-gamma-D-glutamyl-meso-2,6-diaminopimelate. ATP + UDP-N-acetylmuramoyl-L-alanyl-D-glutamate + meso-2,6-Diaminoheptanedioate <=> ADP + Orthophosphate + UDP-N-acetylmuramoyl-L-alanyl-gamma-D-glutamyl-meso-2,6-diaminopimelate (R02788, EC 6.3.2.13). Catalysed by UDP-N-acetylmuramoyl-L-alanyl-D-glutamate--2,6-diaminopimelate ligase: ACE2AJ_00145.
- UDP-N-acetylmuramoyl-L-alanyl-gamma-D-glutamyl-meso-2,6-diaminopimelate + D-Alanyl-D-alanine => UDP-N-acetylmuramoyl-L-alanyl-D-glutamyl-6-carboxy-L-lysyl-D-alanyl-D-alanine. ATP + UDP-N-acetylmuramoyl-L-alanyl-gamma-D-glutamyl-meso-2,6-diaminopimelate + D-Alanyl-D-alanine <=> ADP + Orthophosphate + UDP-N-acetylmuramoyl-L-alanyl-D-glutamyl-6-carboxy-L-lysyl-D-alanyl-D-alanine (R04617, EC 6.3.2.10). Catalysed by UDP-N-acetylmuramoyl-tripeptide--D-alanyl-D-alanine ligase: murF.
- UDP-N-acetylmuramoyl-L-alanyl-D-glutamyl-6-carboxy-L-lysyl-D-alanyl-D-alanine + di-trans,poly-cis-Undecaprenyl phosphate => Undecaprenyl-diphospho-N-acetylmuramoyl-L-alanyl-D-glutamyl-meso-2,6-diaminopimeloyl-D-alanyl-D-alanine. UDP-N-acetylmuramoyl-L-alanyl-D-glutamyl-6-carboxy-L-lysyl-D-alanyl-D-alanine + di-trans,poly-cis-Undecaprenyl phosphate <=> UMP + Undecaprenyl-diphospho-N-acetylmuramoyl-L-alanyl-D-glutamyl-meso-2,6-diaminopimeloyl-D-alanyl-D-alanine (R05630, EC 2.7.8.13). Catalysed by phospho-N-acetylmuramoyl-pentapeptide-transferase: mraY.
- trans,trans-Farnesyl diphosphate => di-trans,poly-cis-Undecaprenyl diphosphate. trans,trans-Farnesyl diphosphate + 8 Isopentenyl diphosphate <=> di-trans,poly-cis-Undecaprenyl diphosphate + 8 Diphosphate (R06447, EC 2.5.1.31). Catalysed by undecaprenyl diphosphate synthase: uppS (ACE2AJ_20360).

## Other genes on the map
- rodA (ACE2AJ_18350): peptidoglycan glycosyltransferase [K05837; EC 2.4.99.28]
- ACE2AJ_05255: M15 family metallopeptidase [K07260; EC 3.4.17.14]
